Chromatin organisation > nucleosome remodeling > SWR1 chromatin remodeling complex > component SWC6
Petunia axillaris, MapMan bin assignment (PLAZA 5.0)

Identifier: 12.4.4.3
Parent bin: Chromatin organisation > nucleosome remodeling > SWR1 chromatin remodeling complex

Genes assigned to this bin (1):
- Peaxi162Scf00635g00621
